L-kynurenine degradation in Strongyloides papillosus

Class: Amino-acid degradation. Proteins placed by automatic annotation (unreviewed entries).

Sub-pathway: L-alanine and anthranilate from L-kynurenine
Step 1 of 1: kynureninase (EC 3.7.1.3). Genes: A0A0N5CGH2
  3-hydroxy-L-kynurenine + H2O = 3-hydroxyanthranilate + L-alanine + H(+) [RHEA:25143]
  L-kynurenine + H2O = anthranilate + L-alanine + H(+) [RHEA:16813]
